Pathway: Ubiquinone and other terpenoid-quinone biosynthesis - Paenisporosarcina antarctica
KEGG pathway panc00130
Organism: Paenisporosarcina antarctica (Prokaryotes > Bacteria > Bacilli > Paenisporosarcina)
Derived from the reference map by orthology, which does not show that the pathway is active here.
Class: Metabolism > Metabolism of cofactors and vitamins

Ubiquinone (UQ), also called coenzyme Q, and plastoquinone (PQ) are electron carriers in oxidative phosphorylation and photosynthesis, respectively. The quinoid nucleus of ubiquinone is derived from the shikimate pathway; 4-hydroxybenzoate is directly formed from chorismate in bacteria, while it can be formed from either chorismate or tyrosine in yeast. The following biosynthesis of terpenoid moiety involves reactions of prenylation, decarboxylation, and three hydroxylations alternating with three methylations. The order of these reactions are somewhat different between bacteria and yeast. Phylloquinone (vitamin K1), menaquinone (vitamin K2), and tocopherol (vitamin E) are fat-soluble vitamins. Phylloquinone is a compound present in all photosynthetic plants serving as a cofactor for photosystem I-mediated electron transport. Menaquinone is an obligatory component of the electron-transfer pathway in bacteria.

Menaquinone biosynthesis, chorismate (+ polyprenyl-PP) => menaquinol (module M00116, complete in this genome):
1) Chorismate <=> Isochorismate (R01717, EC 5.4.4.2). Catalysed by menaquinone-specific isochorismate synthase: E2636_05425.
2) Isochorismate => 2-Succinyl-5-enolpyruvyl-6-hydroxy-3-cyclohexene-1-carboxylate. Isochorismate + 2-Oxoglutarate <=> 2-Succinyl-5-enolpyruvyl-6-hydroxy-3-cyclohexene-1-carboxylate + CO2 (R08165, EC 2.2.1.9). Catalysed by 2-succinyl-5-enolpyruvyl-6-hydroxy-3-cyclohexene-1-carboxylate synthase: menD (E2636_05430).
3) 2-Succinyl-5-enolpyruvyl-6-hydroxy-3-cyclohexene-1-carboxylate => (1R,6R)-6-Hydroxy-2-succinylcyclohexa-2,4-diene-1-carboxylate. 2-Succinyl-5-enolpyruvyl-6-hydroxy-3-cyclohexene-1-carboxylate <=> (1R,6R)-6-Hydroxy-2-succinylcyclohexa-2,4-diene-1-carboxylate + Pyruvate (R08166, EC 4.2.99.20). Catalysed by 2-succinyl-6-hydroxy-2,4-cyclohexadiene-1-carboxylate synthase: menH (E2636_05435).
4) (1R,6R)-6-Hydroxy-2-succinylcyclohexa-2,4-diene-1-carboxylate => 2-Succinylbenzoate. 2-Succinylbenzoate + H2O <=> (1R,6R)-6-Hydroxy-2-succinylcyclohexa-2,4-diene-1-carboxylate (R04031, EC 4.2.1.113). Catalysed by o-succinylbenzoate synthase: menC (E2636_05450), menC (E2636_12520).
5) 2-Succinylbenzoate => 2-Succinylbenzoyl-CoA. ATP + 2-Succinylbenzoate + CoA <=> AMP + Diphosphate + 2-Succinylbenzoyl-CoA (R04030, EC 6.2.1.26). Catalysed by o-succinylbenzoate---CoA ligase: menE (E2636_05445).
6) 2-Succinylbenzoyl-CoA <=> 1,4-Dihydroxy-2-naphthoyl-CoA. 2-Succinylbenzoyl-CoA <=> 1,4-Dihydroxy-2-naphthoyl-CoA + H2O (R07263, EC 4.1.3.36). Catalysed by naphthoate synthase: menB (E2636_05440).
7) 1,4-Dihydroxy-2-naphthoyl-CoA => 1,4-Dihydroxy-2-naphthoate. 1,4-Dihydroxy-2-naphthoyl-CoA + H2O <=> 1,4-Dihydroxy-2-naphthoate + CoA (R07262, EC 3.1.2.28). Catalysed by 1,4-dihydroxy-2-naphthoyl-CoA hydrolase: E2636_12170.
8) 1,4-Dihydroxy-2-naphthoate + all-trans-Polyprenyl diphosphate => Demethylmenaquinol. all-trans-Polyprenyl diphosphate + 1,4-Dihydroxy-2-naphthoate <=> Demethylmenaquinol + Diphosphate + CO2 (R10757, EC 2.5.1.74). Catalysed by 1,4-dihydroxy-2-naphthoate polyprenyltransferase: E2636_05420.
9) Demethylmenaquinol => Menaquinol. Demethylmenaquinol + S-Adenosyl-L-methionine <=> Menaquinol + S-Adenosyl-L-homocysteine (R09736, EC 2.1.1.163). Catalysed by demethylmenaquinone methyltransferase / 2-methoxy-6-polyprenyl-1,4-benzoquinol methylase: E2636_09435.

Further reactions:
  2-Methoxy-6-all-trans-polyprenyl-1,4-benzoquinol => 5-Methoxy-2-methyl-3-(all-trans-polyprenyl)benzene-1,4-diol. S-Adenosyl-L-methionine + 2-Methoxy-6-all-trans-polyprenyl-1,4-benzoquinol <=> S-Adenosyl-L-homocysteine + 5-Methoxy-2-methyl-3-(all-trans-polyprenyl)benzene-1,4-diol (R09737, EC 2.1.1.201). Catalysed by demethylmenaquinone methyltransferase / 2-methoxy-6-polyprenyl-1,4-benzoquinol methylase: E2636_09435.
  Phylloquinone => Phylloquinol. Phylloquinone + NADH + H+ <=> Phylloquinol + NAD+ (R03816, EC 1.6.5.2). Catalysed by NAD(P)H dehydrogenase (quinone): wrbA (E2636_04240).
  Menaquinone => Menaquinol. Menaquinone + H+ + NADH <=> Menaquinol + NAD+ (R02964, EC 1.6.5.2). Catalysed by NAD(P)H dehydrogenase (quinone): wrbA.
  2-Polyprenyl-6-methoxy-1,4-benzoquinone + S-Adenosyl-L-methionine <=> 2-Polyprenyl-3-methyl-6-methoxy-1,4-benzoquinone + S-Adenosyl-L-homocysteine (R08774). Catalysed by demethylmenaquinone methyltransferase / 2-methoxy-6-polyprenyl-1,4-benzoquinol methylase: E2636_09435.

Modules complete in this genome:
  Menaquinone biosynthesis, chorismate (+ polyprenyl-PP) => menaquinol (M00116)
